Organism: Hansschlegelia quercus. Proteins placed by automatic annotation (unreviewed entries).

Sub-pathway: UMP from uracil
Step 1 of 1: uracil phosphoribosyltransferase (EC 2.4.2.9). Genes: upp (EYR15_08730, A0A4V2JE48)
  UMP + diphosphate = 5-phospho-alpha-D-ribose 1-diphosphate + uracil [RHEA:13017]

Pathway: UMP biosynthesis via salvage pathway (pyrimidine metabolism) in Hansschlegelia quercus.
